198815.4 (emmamglass/ProbioticsAndWomensHealth): Inositol phosphate metabolism
Organism: Vibrio superstes
6 reactions and 9 genes.
The model file names no subsystems; reactions are grouped by the subsystem or pathway that their identifiers have in BiGG, VMH, KEGG or MetaCyc, so a group may be only a fragment of its pathway.
Identifiers like eat:EAT1b_2794 are KEGG genes, often of other species, which seem to stand in for this genome's matching genes.

1. 1D-myo-Inositol 1-phosphate phosphohydrolase (rxn30897_c), EC 3.1.3.25
   Inositol 1-phosphate + H2O => L-Inositol + Phosphate  (cytosol)
   Genes: eat:EAT1b_2794 or vbr:A6E01_10345

2. 1D-myo-Inositol 4-phosphate phosphohydrolase (rxn28169_c), EC 3.1.3.25
   Inositol 4-phosphate + H2O => Phosphate + L-Inositol  (cytosol)
   Genes: eat:EAT1b_2794 or vbr:A6E01_10345

3. scyllo-inositol:NADP+ oxidoreductase (rxn16801_c), EC 1.1.1.-, 1.1.1.371
   scyllo-Inositol + NADP <=> NADPH + H+ + 2-Inosose  (cytosol)
   Genes: blh:BaLi_c36330 or fpn:ABE65_006070 or hht:F506_19375 or marb:CJ263_00335

4. 2,4,6/3,5-Pentahydroxycyclohexanone hydro-lyase (rxn02007_c), EC 4.2.1.44
   2-Inosose => DKDI + H2O  (cytosol)
   Genes: micg:GJV80_14105

5. D-Chiro-Inositol:Nad+ Oxidoreductase (rxn16798_c), EC 1.1.1.18, 1.1.1.369
   (+)-chiro-inositol + NAD <=> (2R,3R,4S,5S,6R)-2,3,4,5,6-pentahydroxycyclohexanone + NADH + H+  (cytosol)
   Genes: rqi:C1M55_10290

6. Myo-Inositol-Hexaphosphate 3-Phosphohydrolase (rxn28543_c), EC 3.1.3.62, 3.1.3.8
   Phytate + H2O <=> Inositol 1,2,4,5,6-pentakisphosphate + Phosphate  (cytosol)
   Genes: obg:Verru16b_01485